Organism: Abyssogena phaseoliformis symbiont OG214, genome GCF_016592595.1 (Gammaproteobacteria); 1 of 18 orthologous groups of one pathway present.

- VirB4, Type IV secretion system ATPase VirB4 (COG3451): CVPH_RS03385 (WP_201342089.1, 188 aa)
Not found in this genome: VirB1 (COG6031), VirB2 (COG3838), VirB3 (COG3702), VirB5 (COG6032), VirB6 (COG3704), VirB7 (COG6033), VirB8 (COG3736), VirB9 (COG3504), VirB10 (COG2948), VirB11 (COG0630), VirD2 (COG3843), VirD4 (COG3505), VirJ (COG3946), TraF (COG4959), TrbD (COG5268), TrbF (COG3701), TrbL (COG3846)

Pathway or system: Type IV secretion system.
